Organism: Enterococcus rotai. Proteins placed by automatic annotation (unreviewed entries).

Sub-pathway: (4-hydroxyphenyl)pyruvate from prephenate (NAD(+) route)
Step 1 of 1: prephenate dehydrogenase (EC 1.3.1.12). Genes: ATZ35_13020 (A0A0U2IUN8)
  prephenate + NAD(+) = 3-(4-hydroxyphenyl)pyruvate + CO2 + NADH [RHEA:13869]

Pathway: L-tyrosine biosynthesis (amino-acid biosynthesis) in Enterococcus rotai.
